A KEGG organism pathway
Organism: Robbsia andropogonis (Prokaryotes > Bacteria > Betaproteobacteria > Robbsia)
The steps and any description are KEGG's general ones. This genome's genes are matched to them by orthology.
Only part of this genome's gene assignments is listed here.

## Genes
flgC (ACQUFY_17205): flagellar basal-body rod protein FlgC [K02388]
flgG (ACQUFY_17185): flagellar basal-body rod protein FlgG [K02392]
flgK (ACQUFY_17170): flagellar hook-associated protein 1 [K02396]
flgM (ACQUFY_17220): negative regulator of flagellin synthesis FlgM [K02398]
flgM (ACQUFY_17230): negative regulator of flagellin synthesis FlgM [K02398]
flhA (ACQUFY_17255): flagellar biosynthesis protein FlhA [K02400]
fliD (ACQUFY_17070): flagellar hook-associated protein 2 [K02407]
fliE (ACQUFY_17095): flagellar hook-basal body complex protein FliE [K02408]
fliF (ACQUFY_17100): flagellar M-ring protein FliF [K02409]
fliI (ACQUFY_17115): flagellum-specific ATP synthase [K02412; EC 7.4.2.8]
fliM (ACQUFY_17135): flagellar motor switch protein FliM [K02416]
fliP (ACQUFY_17150): flagellar biosynthesis protein FliP [K02419]
fliQ (ACQUFY_17155): flagellar biosynthesis protein FliQ [K02420]
motA (ACQUFY_04765): chemotaxis protein MotA [K02556]
motA (ACQUFY_17315): chemotaxis protein MotA [K02556]
rpoD (ACQUFY_12155): RNA polymerase primary sigma factor [K03086]

This pathway is Flagellar assembly - Robbsia andropogonis.
KEGG pathway rand02040
Class: Cellular Processes > Cell motility
